Terpenoid backbone biosynthesis - Dalotia coriaria (greenhouse rove beetle)
KEGG pathway dcor00900
Organism: Dalotia coriaria (greenhouse rove beetle) (Eukaryotes > Animals > Insects > Coleoptera)
The steps and any description are KEGG's general ones. This genome's genes are matched to them by orthology.
Only part of this genome's gene assignments is listed here.
Class: Metabolism > Metabolism of terpenoids and polyketides

C10-C20 isoprenoid biosynthesis, non-plant eukaryotes (module M00367, complete in this genome):
(1) Dimethylallyl diphosphate + Isopentenyl diphosphate => Geranyl diphosphate. Dimethylallyl diphosphate + Isopentenyl diphosphate <=> Diphosphate + Geranyl diphosphate (R01658, EC 2.5.1.1). Catalysed by geranylgeranyl diphosphate synthase, type III: qm (135800994).
(2) Geranyl diphosphate + Isopentenyl diphosphate => trans,trans-Farnesyl diphosphate. Geranyl diphosphate + Isopentenyl diphosphate <=> Diphosphate + trans,trans-Farnesyl diphosphate (R02003, EC 2.5.1.10). Catalysed by geranylgeranyl diphosphate synthase, type III: qm.
(3) trans,trans-Farnesyl diphosphate + Isopentenyl diphosphate => Geranylgeranyl diphosphate. trans,trans-Farnesyl diphosphate + Isopentenyl diphosphate <=> Diphosphate + Geranylgeranyl diphosphate (R02061, EC 2.5.1.29). Catalysed by geranylgeranyl diphosphate synthase, type III: qm.

Further reactions:
- Acetoacetyl-CoA + Acetyl-CoA => (S)-3-Hydroxy-3-methylglutaryl-CoA. (S)-3-Hydroxy-3-methylglutaryl-CoA + CoA <=> Acetyl-CoA + H2O + Acetoacetyl-CoA (R01978, EC 2.3.3.10). Catalysed by hydroxymethylglutaryl-CoA synthase: Hmgs (135798356).

Modules complete in this genome:
- C10-C20 isoprenoid biosynthesis, non-plant eukaryotes (M00367)
